MapMan bin: Photosynthesis > photorespiration > glycine decarboxylase complex
Species: Physcomitrium patens
Database: MapMan bin assignment (PLAZA 5.0)
Identifier: 1.3.4
Parent bin: Photosynthesis > photorespiration
Child terms with annotated genes: Photosynthesis > photorespiration > glycine decarboxylase complex > glycine dehydrogenase component P-protein (3); Photosynthesis > photorespiration > glycine decarboxylase complex > aminomethyltransferase component T-protein (2); Photosynthesis > photorespiration > glycine decarboxylase complex > dihydrolipoyl dehydrogenase component L-protein (1); Photosynthesis > photorespiration > glycine decarboxylase complex > lipoamide-containing component H-protein (2)

Photosynthesis > photorespiration > glycine decarboxylase complex > glycine dehydrogenase component P-protein (3):
LOC112278523 LOC112293875 LOC112293888

Photosynthesis > photorespiration > glycine decarboxylase complex > aminomethyltransferase component T-protein (2):
- LOC112281392 (aminomethyltransferase, mitochondrial)
- LOC112289169 (aminomethyltransferase, mitochondrial)

Photosynthesis > photorespiration > glycine decarboxylase complex > dihydrolipoyl dehydrogenase component L-protein (1):
- LOC112294508 (dihydrolipoyl dehydrogenase, mitochondrial)

Photosynthesis > photorespiration > glycine decarboxylase complex > lipoamide-containing component H-protein (2):
LOC112272785, LOC112285444
